MapMan bin: Secondary metabolism > terpenoids > carotenoid biosynthesis > xanthophylls > carotenoid hydroxylase activities > carotenoid hydroxylase
Species: Tripterygium wilfordii
Database: MapMan bin assignment (PLAZA 5.0)
Identifier: 9.1.6.2.1.4
Parent bin: Secondary metabolism > terpenoids > carotenoid biosynthesis > xanthophylls > carotenoid hydroxylase activities

Genes assigned to this bin (1):
- TWI32G0878
